Pathway: Pyruvate metabolism - Thermodesulfobium acidiphilum
KEGG pathway taci00620
Organism: Thermodesulfobium acidiphilum (Prokaryotes > Bacteria > Thermodesulfobiota > Thermodesulfobium)
Projected from a reference pathway through KEGG orthologs, so not all of it need apply to this organism.
Only part of this genome's gene assignments is listed here.
Class: Metabolism > Carbohydrate metabolism

[Reactions]
- Pyruvate <=> Acetyl-CoA. 2 Reduced ferredoxin + Acetyl-CoA + CO2 + 2 H+ <=> 2 Oxidized ferredoxin + Pyruvate + CoA (R01196, EC 1.2.7.1, 1.2.7.11). Catalysed by pyruvate ferredoxin oxidoreductase alpha subunit: TDSAC_0471; pyruvate ferredoxin oxidoreductase beta subunit: TDSAC_0472; pyruvate ferredoxin oxidoreductase delta subunit: TDSAC_0470; pyruvate ferredoxin oxidoreductase gamma subunit: TDSAC_0469; 2-oxoglutarate/2-oxoacid ferredoxin oxidoreductase subunit alpha: TDSAC_0340, TDSAC_0766, TDSAC_0965; 2-oxoglutarate/2-oxoacid ferredoxin oxidoreductase subunit beta: TDSAC_0341, TDSAC_0767, TDSAC_0964.
- Enzyme N6-(dihydrolipoyl)lysine <=> Enzyme N6-(lipoyl)lysine. Enzyme N6-(dihydrolipoyl)lysine + NAD+ <=> Enzyme N6-(lipoyl)lysine + NADH + H+ (R07618, EC 1.8.1.4). Catalysed by dihydrolipoyl dehydrogenase: TDSAC_1121.
- Pyruvate <=> Phosphoenolpyruvate. ATP + Pyruvate + Orthophosphate <=> AMP + Phosphoenolpyruvate + Diphosphate (R00206, EC 2.7.9.1). Catalysed by pyruvate, orthophosphate dikinase: TDSAC_1469.
- Phosphoenolpyruvate => Pyruvate. ATP + Pyruvate <=> ADP + Phosphoenolpyruvate (R00200, EC 2.7.1.40). Catalysed by pyruvate kinase: TDSAC_1194.
- Acetyl phosphate => Acetate. Acetyl phosphate + H2O <=> Acetate + Orthophosphate (R00317, EC 3.6.1.7). Catalysed by acylphosphatase: TDSAC_1762.
- Acetate <=> Acetyl-CoA. ATP + Acetate + CoA <=> ADP + Acetyl-CoA + Orthophosphate (R00229, EC 6.2.1.13). Catalysed by acetate---CoA ligase (ADP-forming): TDSAC_0337, TDSAC_1401.
- Acetate <=> Acetyl adenylate. ATP + Acetate <=> Diphosphate + Acetyl adenylate (R00316, EC 6.2.1.1). Catalysed by acetyl-CoA synthetase: TDSAC_0096, TDSAC_0840, TDSAC_1233, TDSAC_1607.
- Acetyl adenylate <=> Acetyl-CoA. Acetyl adenylate + CoA <=> AMP + Acetyl-CoA (R00236, EC 6.2.1.1). Catalysed by acetyl-CoA synthetase: TDSAC_0096, TDSAC_0840, TDSAC_1233, TDSAC_1607.
- Acetyl-CoA => (R)-2-Hydroxybutane-1,2,4-tricarboxylate. Acetyl-CoA + H2O + 2-Oxoglutarate <=> (R)-2-Hydroxybutane-1,2,4-tricarboxylate + CoA (R00271, EC 2.3.3.14). Catalysed by homocitrate synthase NifV: TDSAC_0283, TDSAC_0468.
- (S)-Malate <=> Pyruvate. (S)-Malate + NAD+ <=> Pyruvate + CO2 + NADH + H+ (R00214, EC 1.1.1.38). Catalysed by malate dehydrogenase (oxaloacetate-decarboxylating): TDSAC_0177.
- Pyruvate => Oxaloacetate. ATP + Pyruvate + HCO3- <=> ADP + Orthophosphate + Oxaloacetate (R00344, EC 6.4.1.1). Catalysed by pyruvate carboxylase: TDSAC_1556.
- Acetyl-CoA => Malonyl-CoA. ATP + Acetyl-CoA + HCO3- <=> ADP + Orthophosphate + Malonyl-CoA (R00742, EC 6.4.1.2). Catalysed by acetyl-CoA carboxylase, biotin carboxylase subunit: TDSAC_0107; acetyl-CoA carboxylase carboxyl transferase subunit alpha: TDSAC_1329; acetyl-CoA carboxylase carboxyl transferase subunit beta: TDSAC_1330; acetyl-CoA carboxylase biotin carboxyl carrier protein: TDSAC_0106.
- Acetyl-CoA => alpha-Isopropylmalate. alpha-Isopropylmalate + CoA <=> Acetyl-CoA + 3-Methyl-2-oxobutanoic acid + H2O (R01213, EC 2.3.3.13). Catalysed by 2-isopropylmalate synthase: TDSAC_0536, TDSAC_1719.
- Oxaloacetate <=> Phosphoenolpyruvate. ATP + Oxaloacetate <=> ADP + Phosphoenolpyruvate + CO2 (R00341, EC 4.1.1.49). Catalysed by phosphoenolpyruvate carboxykinase (ATP): TDSAC_0453.
- Phosphoenolpyruvate => Pyruvate. Nucleoside triphosphate + Pyruvate <=> NDP + Phosphoenolpyruvate (R02320, EC 2.7.1.40). Catalysed by pyruvate kinase: TDSAC_1194.
- (S)-Malate <=> Fumarate. (S)-Malate <=> Fumarate + H2O (R01082, EC 4.2.1.2). Catalysed by fumarate hydratase subunit alpha: TDSAC_0183; fumarate hydratase subunit beta: TDSAC_1577.
- Ethanol <=> Acetaldehyde. Ethanol + NAD+ <=> Acetaldehyde + NADH + H+ (R00754, EC 1.1.1.1). Catalysed by alcohol dehydrogenase, propanol-preferring: TDSAC_0991.
- (R)-S-Lactoylglutathione => (R)-Lactate. (R)-S-Lactoylglutathione + H2O <=> Glutathione + (R)-Lactate (R01736, EC 3.1.2.6). Catalysed by hydroxyacylglutathione hydrolase: TDSAC_0889.

[Modules complete in this genome]
- Pyruvate oxidation, pyruvate => acetyl-CoA (M00307)
